Pathway: Cationic antimicrobial peptide (CAMP) resistance - Legionella spiritensis
KEGG pathway lss01503
Organism: Legionella spiritensis (Prokaryotes > Bacteria > other Gammaproteobacteria > Legionella)
The steps and any description are KEGG's general ones. This genome's genes are matched to them by orthology.
Class: Human Diseases > Drug resistance: antimicrobial

Cationic antimicrobial peptides (CAMPs) play an important role in host defense against microbial infection and are key components of the innate immune response. These are found among all classes of life ranging from prokaryotes to humans. In addition to the natural peptides, thousands of synthetic variants have been produced. CAMPs weaken the integrity of the bacterial inner and outer membranes and subsequently kill bacterial cells. On the other hand, bacteria have developed a number of mechanisms against CAMPs. These resistance mechanisms include decreased affinity to CAMPs by substitution of anionic cell surface constituents with cationic molecules; biosynthesis and crosslinking of cell envelope components; external trapping mechanisms that bind or neutralize the CAMPs by direct secretion of proteins, or the release of CAMPs binding molecules from the host cell surface; membrane efflux pumps; and production of peptidases.

[Interactions and regulation (reference wiring, genes placed by orthology)]
lasB_2/lasB_3/lasB_1 inhibits LL-37.
cpxA activates cpxR.
cpxR induces expression of amiB, htrA and dsbA_1.
czcB_2 group (czcB_2, bepF, ttgA, mexA) binds mexB group (mexB, ttgB, bepE_3, bepE_1).
The complex of czcB_2 group + mexB group binds tolC_2/tolC_1.
lpxA activates KDO2-lipid A.

[Genes]
pagP (NCTC12082_02050): Rcp protein, confers resistance to cationic antimicrobial peptides and promotes intracellular infection [K12973; EC 2.3.1.251]
lasB_2 (NCTC12082_01997): virulence metalloprotease [K01399; EC 3.4.24.26]
lasB_3 (NCTC12082_02649): zinc metalloprotease [K01399; EC 3.4.24.26]
lasB_1 (NCTC12082_00645): virulence metalloprotease [K01399; EC 3.4.24.26]
cpxA (NCTC12082_00440): sensor histidine kinase CpxA [K07640; EC 2.7.13.3]
cpxR (NCTC12082_00441): transcriptional regulatory protein CpxR [K07662]
amiB (NCTC12082_01486): N-acetylmuramoyl-L-alanine amidase [K01448; EC 3.5.1.28]
htrA (NCTC12082_00744): periplasmic serine protease Do; heat shock protein HtrA [K04771; EC 3.4.21.107]
dsbA_1 (NCTC12082_02176): thiol:disulfide interchange protein DsbA [K03673; EC 1.8.4.15]
czcB_2 (NCTC12082_02453): efflux protein [K03585]
bepF (NCTC12082_02767): hemolysin D [K03585]
ttgA (NCTC12082_02896): acriflavin resistance protein [K03585]
mexA (NCTC12082_00626): hemolysin D [K03585]
mexB (NCTC12082_02452): integral membrane protein, AcrB/AcrD/AcrF family [K18138]
ttgB (NCTC12082_02766): multidrug efflux transporter [K18138]
bepE_3 (NCTC12082_02895): multidrug efflux transporter [K18138]
bepE_1 (NCTC12082_00625): multidrug efflux transporter [K18138]
tolC_2 (NCTC12082_02881): outer membrane protein TolC [K12340]
tolC_1 (NCTC12082_02095): Outer membrane protein [K12340]
lpxA (NCTC12082_02684): acyl-(acyl carrier protein)-UDP-N-acetylglucosamine acyltransferase [K00677; EC 2.3.1.129]
